Acetyl-CoA biosynthesis in Peptacetobacter hominis

Class: Metabolic intermediate biosynthesis. Proteins placed by automatic annotation (unreviewed entries).

Sub-pathway: acetyl-CoA from acetate
Step 1 of 2: acetate kinase (EC 2.7.2.1). Genes: ackA (EXD82_05655, A0A544QVF8)
  acetate + ATP = acetyl phosphate + ADP [RHEA:11352]
